Arginine and proline metabolism in Paenibacillus herberti R33
Subsystem of EMBL GEMs Paenibacillus herberti R33, a genome-scale metabolic model of Paenibacillus herberti R33. It holds 28 reactions and 32 genes.
The model file names no subsystems; reactions are grouped by the subsystem or pathway that their identifiers have in BiGG, VMH, KEGG or MetaCyc, so a group may be only a fragment of its pathway.

1. Adenosylmethionine decarboxylase (ADMDC), EC 4.1.1.50
   S-Adenosyl-L-methionine + H+ -> S-Adenosylmethioninamine + CO2  (cytosol)
   Genes: WP_089522289.1 or WP_089526923.1

2. Spermidine synthase (SPMS), EC 2.5.1.16
   S-Adenosylmethioninamine + Putrescine -> 5-Methylthioadenosine + H+ + Spermidine  (cytosol)
   Genes: WP_089525512.1

3. Methylthioadenosine nucleosidase (MTAN), EC 3.2.2.9
   5-Methylthioadenosine + H2O -> 5-Methylthio-D-ribose + Adenine  (cytosol)
   Genes: WP_089522906.1

4. 5-methylthioribose kinase (MTRK), EC 2.7.1.100
   5-Methylthio-D-ribose + ATP -> ADP + H+ + 5-Methylthio-5-deoxy-D-ribose 1-phosphate  (cytosol)
   Genes: WP_089522025.1

5. 5-methylthioribose-1-phosphate isomerase (MTRI), EC 5.3.1.23
   5-Methylthio-5-deoxy-D-ribose 1-phosphate <-> 5-Methylthio-5-deoxy-D-ribulose 1-phosphate  (cytosol)
   Genes: WP_089524478.1

6. 5-Methylthio-5-deoxy-D-ribulose 1-phosphate dehydratase (MDRPD), EC 4.2.1.109
   5-Methylthio-5-deoxy-D-ribulose 1-phosphate -> H2O + 2,3-diketo-5-methylthio-1-phosphopentane  (cytosol)
   Genes: WP_089523663.1

7. Aminopeptidase (pro-gly) (AMPTASEPG)
   H2O + L-Prolinylglycine -> Glycine + L-Proline  (cytosol)
   Genes: WP_089523803.1 or WP_089524301.1

8. Carbamoyl-phosphate synthase (glutamine-hydrolysing) (CBPS), EC 6.3.5.5
   2 ATP + L-Glutamine + H2O + Bicarbonate -> 2 ADP + Carbamoyl phosphate + L-Glutamate + 2 H+ + Phosphate  (cytosol)
   Genes: WP_089522806.1 and WP_089522807.1

9. Ornithine carbamoyltransferase (OCBT), EC 2.1.3.3
   Carbamoyl phosphate + Ornithine <-> L-Citrulline + H+ + Phosphate  (cytosol)
   Genes: WP_089525888.1

10. Argininosuccinate synthase (ARGSS), EC 6.3.4.5
   L-Aspartate + ATP + L-Citrulline -> AMP + N(omega)-(L-Arginino)succinate + H+ + Diphosphate  (cytosol)
   Genes: WP_089524927.1

11. Argininosuccinate lyase (ARGSL), EC 4.3.2.1
   N(omega)-(L-Arginino)succinate <-> L-Arginine + Fumarate  (cytosol)
   Genes: WP_089524926.1

12. Arginine decarboxylase (ARGDC), EC 4.1.1.19
   L-Arginine + H+ -> Agmatine + CO2  (cytosol)
   Genes: WP_089524533.1

13. Agmatinase (AGMT), EC 3.5.3.11
   Agmatine + H2O -> Putrescine + Urea  (cytosol)
   Genes: WP_089525513.1 or WP_089526912.1

14. N-acetylglutamate synthase (ACGS), EC 2.3.1.1
   Acetyl-CoA + L-Glutamate -> N-Acetyl-L-glutamate + CoA + H+  (cytosol)
   Genes: WP_089522668.1 or WP_089524929.1

15. Acetylglutamate kinase (ACGK), EC 2.7.2.8
   N-Acetyl-L-glutamate + ATP -> N-Acetyl-L-glutamyl 5-phosphate + ADP  (cytosol)
   Genes: WP_089525889.1

16. N-acetyl-g-glutamyl-phosphate reductase (AGPR), EC 1.2.1.38
   N-Acetyl-L-glutamate 5-semialdehyde + NADP+ + Phosphate <-> N-Acetyl-L-glutamyl 5-phosphate + H+ + NADPH  (cytosol)
   Genes: WP_089524930.1

17. Acetylornithine transaminase (ACOTA), EC 2.6.1.11
   N2-Acetyl-L-ornithine + 2-Oxoglutarate <-> N-Acetyl-L-glutamate 5-semialdehyde + L-Glutamate  (cytosol)
   Genes: WP_089524928.1

18. Glutamate 5-kinase (GLU5K), EC 2.7.2.11
   ATP + L-Glutamate -> ADP + L-Glutamate 5-phosphate  (cytosol)
   Genes: WP_089523659.1

19. Glutamate-5-semialdehyde dehydrogenase (G5SD), EC 1.2.1.41
   L-Glutamate 5-phosphate + H+ + NADPH -> L-Glutamate 5-semialdehyde + NADP+ + Phosphate  (cytosol)
   Genes: WP_089523660.1

20. L-glutamate 5-semialdehyde dehydratase (spontaneous) (G5SADs)
   L-Glutamate 5-semialdehyde -> 1-Pyrroline-5-carboxylate + H+ + H2O  (cytosol)
   Genes: none (spontaneous)

21. 1-pyrroline-5-carboxylate dehydrogenase (P5CD), EC 1.5.1.12
   1-Pyrroline-5-carboxylate + 2 H2O + NAD+ -> L-Glutamate + H+ + NADH  (cytosol)
   Genes: WP_089525151.1

22. 2-keto-4-methylthiobutyrate transamination (UNK3), EC 2.6.1.5, 2.6.1.57
   L-Glutamate + 2-keto-4-methylthiobutyrate -> 2-Oxoglutarate + L-Methionine  (cytosol)
   Genes: WP_089526858.1

23. Ornithine transaminase (ORNTA), EC 2.6.1.13
   2-Oxoglutarate + Ornithine -> L-Glutamate + L-Glutamate 5-semialdehyde  (cytosol)
   Genes: WP_089526913.1

24. Pyrroline-5-carboxylate reductase (P5CR), EC 1.5.1.2
   1-Pyrroline-5-carboxylate + 2 H+ + NADPH -> NADP+ + L-Proline  (cytosol)
   Genes: WP_089522616.1 or WP_089523661.1

25. Pyrroline-5-carboxylate reductase(nadh) (P5CRx), EC 1.5.99.8
   1-Pyrroline-5-carboxylate + 2 H+ + NADH -> NAD+ + L-Proline  (cytosol)
   Genes: WP_089522616.1

26. Ornithine cyclodeaminase (ORNCD), EC 4.3.1.12
   Ornithine -> Ammonium + L-Proline  (cytosol)
   Genes: WP_089524202.1 or WP_089526581.1

27. Succinate-semialdehyde dehydrogenase (NAD) (SSALx), EC 1.2.1.24
   H2O + NAD+ + Succinic semialdehyde -> 2 H+ + NADH + Succinate  (cytosol)
   Genes: WP_089524585.1

28. Succinate-semialdehyde dehydrogenase (NADP) (SSALy), EC 1.2.1.79
   H2O + NADP+ + Succinic semialdehyde -> 2 H+ + NADPH + Succinate  (cytosol)
   Genes: WP_089524585.1

Genes: WP_089525889.1, WP_089522668.1, WP_089524929.1, WP_089524928.1, WP_089522289.1, WP_089526923.1, WP_089525513.1, WP_089526912.1, WP_089524930.1, WP_089523803.1, WP_089524301.1, WP_089524533.1, WP_089524926.1, WP_089524927.1, WP_089522806.1, WP_089522807.1, WP_089523660.1, WP_089523659.1, WP_089523663.1, WP_089522906.1, WP_089524478.1, WP_089522025.1, WP_089525888.1, WP_089524202.1, WP_089526581.1, WP_089526913.1, WP_089525151.1, WP_089522616.1, WP_089523661.1, WP_089525512.1, WP_089524585.1, WP_089526858.1